# RNA biosynthesis > transcriptional regulation > B3  transcription factor superfamily > transcription factor (RAV/NGATHA)

Organism: Marchantia polymorpha
Source: MapMan bin assignment (MapMan store resource 538)

Genes assigned to this bin (1):
- mapoly0072s0102

Identifier: 15.5.5.3
Parent bin: RNA biosynthesis > transcriptional regulation > B3  transcription factor superfamily
